A KEGG organism pathway
Organism: Acidithiobacillus ferruginosus (Prokaryotes > Bacteria > other Pseudomonadota > Acidithiobacillus)
Genes are placed on KEGG's reference pathway by orthology. The organism may not use every step.
Only part of this genome's gene assignments is listed here.

Genes:
rpoA (HF292_002505): DNA-directed RNA polymerase subunit alpha [K03040; EC 2.7.7.6]
rpoB (HF292_002335): DNA-directed RNA polymerase subunit beta [K03043; EC 2.7.7.6]
rpoC (HF292_002340): DNA-directed RNA polymerase subunit beta' [K03046; EC 2.7.7.6]
rpoZ (HF292_003445): DNA-directed RNA polymerase subunit omega [K03060; EC 2.7.7.6]

The pathway described above: RNA polymerase - Acidithiobacillus ferruginosus
KEGG pathway afer03020
Class: Genetic Information Processing > Transcription
